A KEGG organism pathway
Organism: Paenibacillus naphthalenovorans (Prokaryotes > Bacteria > Bacilli > Paenibacillus)
Genes are placed on KEGG's reference pathway by orthology. The organism may not use every step.

Reactions:
  UDP-N-acetyl-alpha-D-glucosamine => UDP-N-acetyl-3-(1-carboxyvinyl)-D-glucosamine. Phosphoenolpyruvate + UDP-N-acetyl-alpha-D-glucosamine <=> UDP-N-acetyl-3-(1-carboxyvinyl)-D-glucosamine + Orthophosphate (R00660, EC 2.5.1.7). Catalysed by UDP-N-acetylglucosamine 1-carboxyvinyltransferase: IJ22_09890, IJ22_25430, IJ22_42150, IJ22_44700.
  UDP-N-acetyl-3-(1-carboxyvinyl)-D-glucosamine => UDP-N-acetylmuramate. UDP-N-acetylmuramate + NAD+ <=> UDP-N-acetyl-3-(1-carboxyvinyl)-D-glucosamine + NADH + H+ (R03191, EC 1.3.1.98). Catalysed by UDP-N-acetylmuramate dehydrogenase: IJ22_09880.
  UDP-N-acetylmuramate => UDP-N-acetylmuramoyl-L-alanine. ATP + UDP-N-acetylmuramate + L-Alanine <=> ADP + Orthophosphate + UDP-N-acetylmuramoyl-L-alanine (R03193, EC 6.3.2.8). Catalysed by UDP-N-acetylmuramate--alanine ligase: IJ22_28780.
  UDP-N-acetylmuramoyl-L-alanine => UDP-N-acetylmuramoyl-L-alanyl-D-glutamate. ATP + UDP-N-acetylmuramoyl-L-alanine + D-Glutamate <=> ADP + Orthophosphate + UDP-N-acetylmuramoyl-L-alanyl-D-glutamate (R02783, EC 6.3.2.9). Catalysed by UDP-N-acetylmuramoylalanine--D-glutamate ligase: IJ22_09850.
  UDP-N-acetylmuramoyl-L-alanyl-gamma-D-glutamyl-L-lysine + D-Alanyl-D-alanine => UDPMurNAc(oyl-L-Ala-D-gamma-Glu-L-Lys-D-Ala-D-Ala). ATP + UDP-N-acetylmuramoyl-L-alanyl-gamma-D-glutamyl-L-lysine + D-Alanyl-D-alanine <=> ADP + Orthophosphate + UDPMurNAc(oyl-L-Ala-D-gamma-Glu-L-Lys-D-Ala-D-Ala) (R04573, EC 6.3.2.10). Catalysed by UDP-N-acetylmuramoyl-tripeptide--D-alanyl-D-alanine ligase: IJ22_00940.
  UDPMurNAc(oyl-L-Ala-D-gamma-Glu-L-Lys-D-Ala-D-Ala) + di-trans,poly-cis-Undecaprenyl phosphate => MurAc(oyl-L-Ala-D-gamma-Glu-L-Lys-D-Ala-D-Ala)-diphospho-undecaprenol. UDPMurNAc(oyl-L-Ala-D-gamma-Glu-L-Lys-D-Ala-D-Ala) + di-trans,poly-cis-Undecaprenyl phosphate <=> UMP + MurAc(oyl-L-Ala-D-gamma-Glu-L-Lys-D-Ala-D-Ala)-diphospho-undecaprenol (R05629, EC 2.7.8.13). Catalysed by phospho-N-acetylmuramoyl-pentapeptide-transferase: IJ22_09840.
  MurAc(oyl-L-Ala-D-gamma-Glu-L-Lys-D-Ala-D-Ala)-diphospho-undecaprenol => Undecaprenyl-diphospho-N-acetylmuramoyl-(N-acetylglucosamine)-L-alanyl-gamma-D-glutamyl-L-lysyl-D-alanyl-D-alanine. MurAc(oyl-L-Ala-D-gamma-Glu-L-Lys-D-Ala-D-Ala)-diphospho-undecaprenol + UDP-N-acetyl-alpha-D-glucosamine <=> Undecaprenyl-diphospho-N-acetylmuramoyl-(N-acetylglucosamine)-L-alanyl-gamma-D-glutamyl-L-lysyl-D-alanyl-D-alanine + UDP (R05662, EC 2.4.1.227). Catalysed by UDP-N-acetylglucosamine--N-acetylmuramyl-(pentapeptide) pyrophosphoryl-undecaprenol N-acetylglucosamine transferase: IJ22_09870.
  UDP-N-acetylmuramoyl-L-alanyl-D-glutamate => UDP-N-acetylmuramoyl-L-alanyl-gamma-D-glutamyl-meso-2,6-diaminopimelate. ATP + UDP-N-acetylmuramoyl-L-alanyl-D-glutamate + meso-2,6-Diaminoheptanedioate <=> ADP + Orthophosphate + UDP-N-acetylmuramoyl-L-alanyl-gamma-D-glutamyl-meso-2,6-diaminopimelate (R02788, EC 6.3.2.13). Catalysed by UDP-N-acetylmuramoyl-L-alanyl-D-glutamate--2,6-diaminopimelate ligase: IJ22_09830.
  UDP-N-acetylmuramoyl-L-alanyl-gamma-D-glutamyl-meso-2,6-diaminopimelate + D-Alanyl-D-alanine => UDP-N-acetylmuramoyl-L-alanyl-D-glutamyl-6-carboxy-L-lysyl-D-alanyl-D-alanine. ATP + UDP-N-acetylmuramoyl-L-alanyl-gamma-D-glutamyl-meso-2,6-diaminopimelate + D-Alanyl-D-alanine <=> ADP + Orthophosphate + UDP-N-acetylmuramoyl-L-alanyl-D-glutamyl-6-carboxy-L-lysyl-D-alanyl-D-alanine (R04617, EC 6.3.2.10). Catalysed by UDP-N-acetylmuramoyl-tripeptide--D-alanyl-D-alanine ligase: IJ22_00940.
  UDP-N-acetylmuramoyl-L-alanyl-D-glutamyl-6-carboxy-L-lysyl-D-alanyl-D-alanine + di-trans,poly-cis-Undecaprenyl phosphate => Undecaprenyl-diphospho-N-acetylmuramoyl-L-alanyl-D-glutamyl-meso-2,6-diaminopimeloyl-D-alanyl-D-alanine. UDP-N-acetylmuramoyl-L-alanyl-D-glutamyl-6-carboxy-L-lysyl-D-alanyl-D-alanine + di-trans,poly-cis-Undecaprenyl phosphate <=> UMP + Undecaprenyl-diphospho-N-acetylmuramoyl-L-alanyl-D-glutamyl-meso-2,6-diaminopimeloyl-D-alanyl-D-alanine (R05630, EC 2.7.8.13). Catalysed by phospho-N-acetylmuramoyl-pentapeptide-transferase: IJ22_09840.
  Undecaprenyl-diphospho-N-acetylmuramoyl-L-alanyl-D-glutamyl-meso-2,6-diaminopimeloyl-D-alanyl-D-alanine => Undecaprenyl-diphospho-N-acetylmuramoyl-(N-acetylglucosamine)-L-alanyl-D-glutamyl-meso-2,6-diaminopimeloyl-D-alanyl-D-alanine. Undecaprenyl-diphospho-N-acetylmuramoyl-L-alanyl-D-glutamyl-meso-2,6-diaminopimeloyl-D-alanyl-D-alanine + UDP-N-acetyl-alpha-D-glucosamine <=> Undecaprenyl-diphospho-N-acetylmuramoyl-(N-acetylglucosamine)-L-alanyl-D-glutamyl-meso-2,6-diaminopimeloyl-D-alanyl-D-alanine + UDP (R05032, EC 2.4.1.227). Catalysed by UDP-N-acetylglucosamine--N-acetylmuramyl-(pentapeptide) pyrophosphoryl-undecaprenol N-acetylglucosamine transferase: IJ22_09870.
  UDP-N-acetyl-3-(1-carboxyvinyl)-D-glucosamine => UDP-N-acetylmuramate. UDP-N-acetylmuramate + NADP+ <=> UDP-N-acetyl-3-(1-carboxyvinyl)-D-glucosamine + NADPH + H+ (R03192, EC 1.3.1.98). Catalysed by UDP-N-acetylmuramate dehydrogenase: IJ22_09880.
  D-Alanine <=> D-Alanyl-D-alanine. ATP + 2 D-Alanine <=> ADP + Orthophosphate + D-Alanyl-D-alanine (R01150, EC 6.3.2.4). Catalysed by D-alanine-D-alanine ligase: IJ22_00950.
  trans,trans-Farnesyl diphosphate => di-trans,poly-cis-Undecaprenyl diphosphate. trans,trans-Farnesyl diphosphate + 8 Isopentenyl diphosphate <=> di-trans,poly-cis-Undecaprenyl diphosphate + 8 Diphosphate (R06447, EC 2.5.1.31). Catalysed by undecaprenyl diphosphate synthase: IJ22_12930.
  di-trans,poly-cis-Undecaprenyl diphosphate => di-trans,poly-cis-Undecaprenyl phosphate. di-trans,poly-cis-Undecaprenyl diphosphate + H2O <=> di-trans,poly-cis-Undecaprenyl phosphate + Orthophosphate (R05627, EC 3.6.1.27). Catalysed by undecaprenyl-diphosphatase: IJ22_04400, IJ22_50050.

Other genes on the map:
  IJ22_21360: penicillin-binding protein [K12555; EC 2.4.99.28, 3.4.16.4]
  IJ22_44300: penicillin-binding protein [K12555; EC 2.4.99.28, 3.4.16.4]
  IJ22_44600: carboxypeptidase [K21464; EC 2.4.99.28, 3.4.16.4]
  IJ22_09860: stage V sporulation protein E [K03588; EC 2.4.99.28]
  IJ22_11580: stage V sporulation protein E [K03588; EC 2.4.99.28]
  IJ22_28670: cell cycle protein [K05837; EC 2.4.99.28]
  IJ22_02840: cell division protein FtsI [K05515; EC 3.4.16.4]
  IJ22_09810: stage V sporulation protein
  IJ22_09820: stage V sporulation protein
  (sporulation-specific: penicillin-binding protein)
  IJ22_23580: peptidase M15 [K07258; EC 3.4.16.4]
  IJ22_23790: D-alanyl-D-alanine carboxypeptidase [K07258; EC 3.4.16.4]
  IJ22_42710: peptidase M15 [K07258; EC 3.4.16.4]
  IJ22_32560: peptidase M15 [K07260; EC 3.4.17.14]
  IJ22_11480: carboxypeptidase [K03693]

The pathway described above: Peptidoglycan biosynthesis - Paenibacillus naphthalenovorans
KEGG pathway pnp00550
Class: Metabolism > Glycan biosynthesis and metabolism
